DNA replication in Renibacterium salmoninarum ATCC 33209

Class: Genetic information processing. Proteins placed by automatic annotation (unreviewed entries).

Member: ribonucleoside-diphosphate reductase (EC 1.17.4.1). Genes: RSal33209_3483 (A9WVH1), RSal33209_3484 (A9WVH2)
  a 2'-deoxyribonucleoside 5'-diphosphate + [thioredoxin]-disulfide + H2O = a ribonucleoside 5'-diphosphate + [thioredoxin]-dithiol [RHEA:23252]
